Isoquinoline alkaloid biosynthesis in Desulfotomaculum kuznetsovii (strain DSM 6115 / VKM B-1805 / 17)
Subsystem of Path2Models BMID000000140952, a genome-scale metabolic model of Desulfotomaculum kuznetsovii (strain DSM 6115 / VKM B-1805 / 17). It holds 2 reactions and 3 genes.
The model assigns no subsystems; reactions are grouped by the KEGG pathway of their KEGG reaction, so a group may be only a fragment of its pathway. Arrows are two-way because the pipeline did not curate directions.

reaction | equation | compartment | EC | gene rule | PMID
MNXR32524_i: L-tyrosine:2-oxoglutarate aminotransferase | 2-oxoglutarate + L-tyrosine zwitterion <-> 3-(4-hydroxyphenyl)pyruvate + L-glutamate | intracellular | 2.6.1.1, 2.6.1.5, 2.6.1.57, 2.6.1.9 | Desku_1268 or Desku_1302 or Desku_1692 | -
MNXR14134_i: L-Tyrosine:oxygen oxidoreductase (deaminating) | H(+) + H2O + dioxygen + L-tyrosine zwitterion <-> H(+) + NH4(+) + 3-(4-hydroxyphenyl)pyruvate + hydrogen peroxide | intracellular | 1.4.3.2 | Desku_1268 or Desku_1302 or Desku_1692 | -